A KEGG organism pathway
Organism: Afipia carboxydohydrogena (Prokaryotes > Bacteria > Alphaproteobacteria > Afipia)
Genes are placed on KEGG's reference pathway by orthology. The organism may not use every step.

Reaction sequence 1 (genes listed for only part of it):
1) D-Glyceraldehyde 3-phosphate + Pyruvate <=> 1-Deoxy-D-xylulose 5-phosphate. Pyruvate + D-Glyceraldehyde 3-phosphate <=> 1-Deoxy-D-xylulose 5-phosphate + CO2 (R05636, EC 2.2.1.7). Catalysed by 1-deoxy-D-xylulose-5-phosphate synthase: dxs (AFIC_002148), dxs (AFIC_002292).
2) 1-Deoxy-D-xylulose 5-phosphate => 2-C-Methyl-D-erythritol 4-phosphate. 2-C-Methyl-D-erythritol 4-phosphate + NADP+ <=> 1-Deoxy-D-xylulose 5-phosphate + NADPH + H+ (R05688, EC 1.1.1.267). Catalysed by 1-deoxy-D-xylulose-5-phosphate reductoisomerase: dxr (AFIC_001587).
3) 2-C-Methyl-D-erythritol 4-phosphate => 4-(Cytidine 5'-diphospho)-2-C-methyl-D-erythritol. 2-C-Methyl-D-erythritol 4-phosphate + CTP <=> 4-(Cytidine 5'-diphospho)-2-C-methyl-D-erythritol + Diphosphate (R05633, EC 2.7.7.60). Catalysed by 2-C-methyl-D-erythritol 4-phosphate cytidylyltransferase / 2-C-methyl-D-erythritol 2,4-cyclodiphosphate synthase: AFIC_001752.
4) 4-(Cytidine 5'-diphospho)-2-C-methyl-D-erythritol => 2-Phospho-4-(cytidine 5'-diphospho)-2-C-methyl-D-erythritol. 4-(Cytidine 5'-diphospho)-2-C-methyl-D-erythritol + ATP <=> 2-Phospho-4-(cytidine 5'-diphospho)-2-C-methyl-D-erythritol + ADP (R05634, EC 2.7.1.148). Catalysed by 4-diphosphocytidyl-2-C-methyl-D-erythritol kinase: AFIC_002358.
5) 2-Phospho-4-(cytidine 5'-diphospho)-2-C-methyl-D-erythritol => 2-C-Methyl-D-erythritol 2,4-cyclodiphosphate. 2-Phospho-4-(cytidine 5'-diphospho)-2-C-methyl-D-erythritol <=> 2-C-Methyl-D-erythritol 2,4-cyclodiphosphate + CMP (R05637, EC 4.6.1.12). Catalysed by 2-C-methyl-D-erythritol 4-phosphate cytidylyltransferase / 2-C-methyl-D-erythritol 2,4-cyclodiphosphate synthase: AFIC_001752.
6) 2-C-Methyl-D-erythritol 2,4-cyclodiphosphate => 1-Hydroxy-2-methyl-2-butenyl 4-diphosphate. 2-C-Methyl-D-erythritol 2,4-cyclodiphosphate + 2 Reduced ferredoxin <=> 1-Hydroxy-2-methyl-2-butenyl 4-diphosphate + H2O + 2 Oxidized ferredoxin (R08689, EC 1.17.7.1). Catalysed by (E)-4-hydroxy-3-methylbut-2-enyl-diphosphate synthase: ispG (AFIC_000355). Alternatively: 1-Hydroxy-2-methyl-2-butenyl 4-diphosphate + H2O + Oxidized flavodoxin <=> 2-C-Methyl-D-erythritol 2,4-cyclodiphosphate + Reduced flavodoxin (R10859, EC 1.17.7.3). Catalysed by (E)-4-hydroxy-3-methylbut-2-enyl-diphosphate synthase: ispG.
7) 1-Hydroxy-2-methyl-2-butenyl 4-diphosphate => Isopentenyl diphosphate. 1-Hydroxy-2-methyl-2-butenyl 4-diphosphate + 2 Reduced ferredoxin + 2 H+ <=> Isopentenyl diphosphate + 2 Oxidized ferredoxin + H2O (R05884, EC 1.17.7.4). Catalysed by 4-hydroxy-3-methylbut-2-en-1-yl diphosphate reductase: ispH (AFIC_002149), ispH (AFIC_002856).
8) Isopentenyl diphosphate <=> Dimethylallyl diphosphate. Reaction R01123. No gene is listed for this step.

Reaction sequence 2 (genes listed for only part of it):
1) Dimethylallyl diphosphate + Isopentenyl diphosphate => Geranyl diphosphate. Dimethylallyl diphosphate + Isopentenyl diphosphate <=> Diphosphate + Geranyl diphosphate (R01658, EC 2.5.1.1). Catalysed by farnesyl diphosphate synthase: AFIC_000358.
2) Geranyl diphosphate + Isopentenyl diphosphate => trans,trans-Farnesyl diphosphate. Geranyl diphosphate + Isopentenyl diphosphate <=> Diphosphate + trans,trans-Farnesyl diphosphate (R02003, EC 2.5.1.10). Catalysed by farnesyl diphosphate synthase: AFIC_000358.
3) trans,trans-Farnesyl diphosphate + Isopentenyl diphosphate => Geranylgeranyl diphosphate. Reaction R02061. No gene is listed for this step.

Further reactions:
- Acetyl-CoA <=> Acetoacetyl-CoA. 2 Acetyl-CoA <=> CoA + Acetoacetyl-CoA (R00238, EC 2.3.1.16, 2.3.1.9). Catalysed by acetyl-CoA C-acetyltransferase: AFIC_000365, AFIC_000946, AFIC_000568.
- trans-Anhydromevalonate 5-phosphate => Isopentenyl phosphate. trans-Anhydromevalonate 5-phosphate <=> Isopentenyl phosphate + CO2 (R12895, EC 4.1.1.126). Catalysed by flavin prenyltransferase: AFIC_000771.
- 1-Hydroxy-2-methyl-2-butenyl 4-diphosphate => Dimethylallyl diphosphate. Dimethylallyl diphosphate + 2 Oxidized ferredoxin + H2O <=> 1-Hydroxy-2-methyl-2-butenyl 4-diphosphate + 2 Reduced ferredoxin + 2 H+ (R08210, EC 1.17.7.4). Catalysed by 4-hydroxy-3-methylbut-2-en-1-yl diphosphate reductase: ispH.
- trans,trans-Farnesyl diphosphate => di-trans,poly-cis-Undecaprenyl diphosphate. trans,trans-Farnesyl diphosphate + 8 Isopentenyl diphosphate <=> di-trans,poly-cis-Undecaprenyl diphosphate + 8 Diphosphate (R06447, EC 2.5.1.31). Catalysed by undecaprenyl diphosphate synthase: AFIC_001585.
- trans,trans-Farnesyl diphosphate => all-trans-Octaprenyl diphosphate. trans,trans-Farnesyl diphosphate + 5 Isopentenyl diphosphate <=> all-trans-Octaprenyl diphosphate + 5 Diphosphate (R09248, EC 2.5.1.90). Catalysed by octaprenyl-diphosphate synthase: AFIC_002357.

This pathway is Terpenoid backbone biosynthesis - Afipia carboxydohydrogena.
KEGG pathway pcax00900
Class: Metabolism > Metabolism of terpenoids and polyketides

Terpenoids, also known as isoprenoids, are a large class of natural products consisting of isoprene (C5) units. There are two biosynthetic pathways, the mevalonate pathway and the non-mevalonate pathway or the MEP/DOXP pathway, for the terpenoid building blocks: isopentenyl diphosphate (IPP) and dimethylallyl diphosphate (DMAPP). The action of prenyltransferases then generates higher-order building blocks: geranyl diphosphate (GPP), farsenyl diphosphate (FPP), and geranylgeranyl diphosphate (GGPP), which are the precursors of monoterpenoids (C10), sesquiterpenoids (C15), and diterpenoids (C20), respectively. Condensation of these building blocks gives rise to the precursors of sterols (C30) and carotenoids (C40). The MEP/DOXP pathway is absent in higher animals and fungi, but in green plants the MEP/DOXP and mevalonate pathways co-exist in separate cellular compartments. The MEP/DOXP pathway, operating in the plastids, is responsible for the formation of essential oil monoterpenes and linalyl acetate, some sesquiterpenes, diterpenes, and carotenoids and phytol. The mevalonate pathway, operating in the cytosol, gives rise to triterpenes, sterols, and most sesquiterpenes.
